# DNA replication - Xanthomonas translucens pv. undulosa
KEGG pathway xtn03030
Organism: Xanthomonas translucens pv. undulosa (Prokaryotes > Bacteria > other Gammaproteobacteria > Xanthomonas)
Projected from a reference pathway through KEGG orthologs, so not all of it need apply to this organism.
Class: Genetic Information Processing > Replication and repair

A complex network of interacting proteins and enzymes is required for DNA replication. Generally, DNA replication follows a multistep enzymatic pathway. At the DNA replication fork, a DNA helicase (DnaB or MCM complex) precedes the DNA synthetic machinery and unwinds the duplex parental DNA in cooperation with the SSB or RPA. On the leading strand, replication occurs continuously in a 5 to 3 direction, whereas on the lagging strand, DNA replication occurs discontinuously by synthesis and joining of short Okazaki fragments. In prokaryotes, the leading strand replication apparatus consists of a DNA polymerase (pol III core), a sliding clamp (beta), and a clamp loader (gamma delta complex). The DNA primase (DnaG) is needed to form RNA primers. Normally, during replication of the lagging-strand DNA template, an RNA primer is removed either by an RNase H or by the 5 to 3 exonuclease activity of DNA pol I, and the DNA ligase joins the Okazaki fragments. In eukaryotes, three DNA polymerases (alpha, delta, and epsilon) have been identified. DNA primase forms a permanent complex with DNA polymerase alpha. PCNA and RFC function as a clamp and a clamp loader. FEN 1 and RNase H1 remove the RNA from the Okazaki fragments and DNA ligase I joins the DNA.

## Genes
- FD63_04330: DNA polymerase III subunit epsilon [K02342; EC 2.7.7.7]
- FD63_12325: DNA polymerase III subunit alpha [K02337; EC 2.7.7.7]
- FD63_04405: DNA polymerase III subunit gamma/tau [K02343; EC 2.7.7.7]
- FD63_04515: DNA polymerase III subunit delta' [K02341; EC 2.7.7.7]
- FD63_06350: DNA polymerase III subunit delta [K02340; EC 2.7.7.7]
- FD63_16415: DNA polymerase III subunit chi [K02339; EC 2.7.7.7]
- FD63_00010: DNA polymerase III subunit beta [K02338; EC 2.7.7.7]
- FD63_08425: DNA helicase [K02314; EC 5.6.2.3]
- FD63_02075: DNA primase [K02316; EC 2.7.7.101]
- FD63_12865: single-stranded DNA-binding protein [K03111]
- FD63_04325: ribonuclease H [K03469; EC 3.1.26.4]
- FD63_12320: ribonuclease HII [K03470; EC 3.1.26.4]
- FD63_18995: DNA polymerase I [K02335; EC 2.7.7.7]
- FD63_11410: NAD-dependent DNA ligase LigA [K01972; EC 6.5.1.2]
